Glycogen biosynthesis in Adineta ricciae

Class: Glycan biosynthesis. Proteins placed by automatic annotation (unreviewed entries).

Member: glycogen(starch) synthase (EC 2.4.1.11). Genes: XAT740_LOCUS8846 (A0A814AR32), XAT740_LOCUS20874 (A0A814SKJ2), XAT740_LOCUS20879 (A0A814SN49), XAT740_LOCUS25637 (A0A814Z713)
  [(1->4)-alpha-D-glucosyl](n) + UDP-alpha-D-glucose = [(1->4)-alpha-D-glucosyl](n+1) + UDP + H(+) [RHEA:18549]
Member: UTP--glucose-1-phosphate uridylyltransferase (EC 2.7.7.9). Genes: XAT740_LOCUS15960 (A0A813P6T3), XAT740_LOCUS15995 (A0A814KU33), XAT740_LOCUS16889 (A0A814LZG5), XAT740_LOCUS32669 (A0A815J242)
  alpha-D-glucose 1-phosphate + UTP + H(+) = UDP-alpha-D-glucose + diphosphate [RHEA:19889]
